Cobalamine/B12 biosynthesis in arsenite-oxidising bacterium NT-25

Genome GCA_902502875.2 (Alphaproteobacteria); 19 of 24 orthologous groups present.

- CysG, Uroporphyrinogen-III C-methyltransferase (COG0007; EC 2.1.1.107): RNT25_02016 (CAD6607377.1, 478 aa), RNT25_03449 (CAD6617748.1, 263 aa), RNT25_03519 (CAD6618027.1, 499 aa)
  uroporphyrinogen III + 2 S-adenosyl-L-methionine = precorrin-2 + 2 S-adenosyl-L-homocysteine + H(+)
- CobF, Precorrin-2 methylase (COG2243; EC 2.1.1.130): RNT25_03442 (CAD6617720.1, 245 aa)
  precorrin-2 + S-adenosyl-L-methionine = precorrin-3A + S-adenosyl-L-homocysteine + H(+)
- CobJ, Precorrin-3B methylase (COG1010; EC 2.1.1.131): RNT25_03443 (CAD6617724.1, 254 aa)
  precorrin-3B + S-adenosyl-L-methionine = precorrin-4 + S-adenosyl-L-homocysteine + 3 H(+)
- CobM, Precorrin-4 methylase (COG2875; EC 2.1.1.133;EC 2.1.1.271): RNT25_03447 (CAD6617740.1, 260 aa)
  precorrin-4 + S-adenosyl-L-methionine = precorrin-5 + S-adenosyl-L-homocysteine; Co-precorrin-4 + S-adenosyl-L-methionine = Co-precorrin-5A + S-adenosyl-L-homocysteine + H(+)
- CobK, Precorrin-6x reductase (COG2099; EC 1.3.1.54): RNT25_03444 (CAD6617728.1, 250 aa)
  precorrin-6B + NADP(+) = precorrin-6A + NADPH + 2 H(+)
- CobL, Precorrin-6B methylase 1 (COG2241; EC 2.1.1.132): RNT25_03445 (CAD6617732.1, 417 aa)
  precorrin-6B + 2 S-adenosyl-L-methionine = precorrin-8X + 2 S-adenosyl-L-homocysteine + CO2 + 3 H(+)
- CobL, Precorrin-6B methylase 2 (COG2242; EC 2.1.1.132): RNT25_03445 (CAD6617732.1, 417 aa)
  precorrin-6B + 2 S-adenosyl-L-methionine = precorrin-8X + 2 S-adenosyl-L-homocysteine + CO2 + 3 H(+)
- CobH, Precorrin-8X methylmutase CbiC/CobH (COG2082; EC 5.4.99.61): RNT25_03441 (CAD6617716.1, 209 aa)
  precorrin-8X + 3 H(+) = hydrogenobyrinate
- CobB, Cobyrinic acid a,c-diamide synthase (COG1797; EC 6.3.5.9;EC6.3.5.11): RNT25_03450 (CAD6617752.1, 440 aa)
  hydrogenobyrinate + 2 L-glutamine + 2 ATP + 2 H2O = hydrogenobyrinate a,c-diamide + 2 L-glutamate + 2 ADP + 2 phosphate + 2 H(+); cob(II)yrinate + 2 L-glutamine + 2 ATP + 2 H2O = cob(II)yrinate a,c diamide + 2 L-glutamate + 2 ADP + 2 phosphate + 2 H(+)
- CobN, Cobalamin biosynthesis protein CobN, Mg-chelatase (COG1429; EC 6.6.1.2): RNT25_03439 (CAD6617708.1, 1107 aa)
  hydrogenobyrinate a,c-diamide + Co(2+) + ATP + H2O = cob(II)yrinate a,c diamide + ADP + phosphate + 5 H(+)
- CobT2, Cobalamin biosynthesis cobaltochelatase CobT subunit (COG4547; EC 6.6.1.2): RNT25_03726 (CAD6618872.1, 632 aa)
  hydrogenobyrinate a,c-diamide + Co(2+) + ATP + H2O = cob(II)yrinate a,c diamide + ADP + phosphate + 5 H(+)
- BtuR, ATP:corrinoid adenosyltransferase (COG2109; EC 2.5.1.17): RNT25_03434 (CAD6617688.1, 204 aa)
  (1) 2 cob(II)alamin + reduced [electron-transfer flavoprotein] + 2 ATP = 2 adenosylcob(III)alamin + 2 triphosphate + oxidized [electron-transfer flavoprotein] + 3 H(+). (2) 2 cob(II)yrinate a,c diamide + reduced [electron-transfer flavoprotein] + 2 ATP = 2 adenosylcob(III)yrinate a,c-diamide + 2 triphosphate + oxidized [electron-transfer flavoprotein] + 3 H(+)
- PduO, Cob(II)alamin adenosyltransferase (COG2096; EC 2.5.1.17): RNT25_03696 (CAD6618721.1, 190 aa)
  (1) 2 cob(II)alamin + reduced [electron-transfer flavoprotein] + 2 ATP = 2 adenosylcob(III)alamin + 2 triphosphate + oxidized [electron-transfer flavoprotein] + 3 H(+). (2) 2 cob(II)yrinate a,c diamide + reduced [electron-transfer flavoprotein] + 2 ATP = 2 adenosylcob(III)yrinate a,c-diamide + 2 triphosphate + oxidized [electron-transfer flavoprotein] + 3 H(+)
- CobQ, Cobyric acid synthase (COG1492; EC 6.3.5.10): RNT25_03433 (CAD6617684.1, 485 aa)
  adenosylcob(III)yrinate a,c-diamide + 4 L-glutamine + 4 ATP + 4 H2O = adenosylcob(III)yrate + 4 L-glutamate + 4 ADP + 4 phosphate + 4 H(+)
- CbiB, Cobalamin biosynthesis protein CobD/CbiB (COG1270; EC 6.3.1.10): RNT25_03432 (CAD6617680.1, 322 aa)
  (1) (R)-1-aminopropan-2-yl phosphate + adenosylcob(III)yrate + ATP = adenosylcob(III)inamide phosphate + ADP + phosphate + H(+). (2) (R)-1-aminopropan-2-ol + adenosylcob(III)yrate + ATP = adenosylcob(III)inamide + ADP + phosphate + H(+)
- CobU, Adenosyl cobinamide kinase/adenosyl cobinamide phosphate guanylyltransferase (COG2087; EC 2.7.7.62;EC 2.7.1.156): RNT25_02348 (CAD6611027.1, 171 aa)
  adenosylcob(III)inamide phosphate + GTP + H(+) = adenosylcob(III)inamide-GDP + diphosphate; (1) adenosylcob(III)inamide + GTP = adenosylcob(III)inamide phosphate + GDP + H(+). (2) adenosylcob(III)inamide + ATP = adenosylcob(III)inamide phosphate + ADP + H(+)
- CbiG, Cobalt-precorrin 5A hydrolase (COG2073; EC 3.7.1.12): RNT25_03446 (CAD6617736.1, 128 aa)
  Co-precorrin-5A + H2O = Co-precorrin-5B + acetaldehyde + H(+)
- CbiD, Cobalt-precorrin-5B methyltransferase (COG1903; EC 2.1.1.195): RNT25_03448 (CAD6617744.1, 383 aa)
  Co-precorrin-5B + S-adenosyl-L-methionine = Co-precorrin-6A + S-adenosyl-L-homocysteine
- CobT, NaMN:DMB phosphoribosyltransferase (COG2038; EC 2.4.2.21): RNT25_02054 (CAD6607789.1, 474 aa)
  5,6-dimethylbenzimidazole + nicotinate beta-D-ribonucleotide = alpha-ribazole 5'-phosphate + nicotinate + H(+)
Not found in this genome: CobY (COG2266), CobS (COG0368), CbiK (COG4822), SirB (COG2138), CbiZ (COG1865)
